Organism: Vibrio gigantis. Proteins placed by automatic annotation (unreviewed entries).

Sub-pathway: L-glutamate 5-semialdehyde from L-glutamate
Step 1 of 2: glutamate 5-kinase (EC 2.7.2.11). Genes: proB (F4W18_12360, A0A5M9NZ97)
  L-glutamate + ATP = L-glutamyl 5-phosphate + ADP [RHEA:14877]
Step 2 of 2: glutamate-5-semialdehyde dehydrogenase (EC 1.2.1.41). Genes: proA (F4W18_12355, A0A5M9NYP0)
  L-glutamate 5-semialdehyde + phosphate + NADP(+) = L-glutamyl 5-phosphate + NADPH + H(+) [RHEA:19541]

Sub-pathway: L-proline from L-glutamate 5-semialdehyde
Step 1 of 1: pyrroline-5-carboxylate reductase (EC 1.5.1.2). Genes: proC (F4W18_20500, A0A5M9NFE9)
  L-proline + NADP(+) = (S)-1-pyrroline-5-carboxylate + NADPH + 2 H(+) [RHEA:14109]
  L-proline + NAD(+) = (S)-1-pyrroline-5-carboxylate + NADH + 2 H(+) [RHEA:14105]

Pathway: L-proline biosynthesis (amino-acid biosynthesis) in Vibrio gigantis.
